GTP hydrolysis and joining of the 60S ribosomal subunit

Organism: Caenorhabditis elegans
Source: Reactome R-CEL-72706

Inferred computationally, by protein orthology, from the curated human pathway; names of forms and residue numbers follow that pathway's proteins.

PMID: 429297, 10659855, 641056, 11018020, 1856230, 592398, 1095581, 592399

Part of: Cap-dependent Translation Initiation

Steps in order:

Step 1. The 60S subunit joins the translation initiation complex
40S:Met-tRNAi:mRNA + eIF5B:GTP + 60S ribosomal complex -> 80S:Met-tRNAi:mRNA:eIF5B:GTP
Compartment: cytosol
Where:
  40S:Met-tRNAi:mRNA = complex of Met-tRNAi, Ghost homologue of mRNA, 40S ribosomal complex
  40S ribosomal complex = complex of rps-24, rps-8, rps-2, rps-6, rps-15, rps-10, Ghost homologue of 18S rRNA, rps-4, rps-14, rps-28, rps-23, rps-19, rps-29, rps-26, rps-7, rps-21, rps-5, rps-12, rps-13, rps-16, rps-20, Ghost homologue of RPS27A(77-156), rps-3, rpsa-1, rps-25, rps-9, rps-3A, rps-11, rps-15a, rps-27, rps-17, rps-18, Homologues of FAU
  Homologues of FAU = any of FAU (F52C6.2), FAU (C16C8.14), FAU (C16C8.16), FAU (C16C8.4)
  eIF5B:GTP = complex of iffb-1, GTP
  60S ribosomal complex = complex of Ghost homologue of RPL40, Ghost homologue of 5.8S rRNA, rpl-38, rplp-2.1, Ghost homologue of RPL34, Ghost homologue of 28S rRNA, rpl-19, rpl-36, rpl-28, rpl-18A, rpl-6, rpl-13A, rpl-5, rpl-12, rplp-0, rpl-7, rpl-18, rpl-4, rpl-17, rpl-27, rpl-23, rpl-39, rpl-7A, rpl-26, rpl-22, rpl-11.2, rpl-31, rpl-36A, Ghost homologue of RPL41, rpl-35, rpl-13, rpl-29, rpl-3, rpl-35A, rpl-8, rpl-15, rpl-23A.2, rpl-27a, rpl-21, rpl-24, rpl-9, rpl-14, rpl-37.1, rpl-37A, rpl-30, Ghost homologue of 5S rRNA, rpl-10L, rpl-32, rplp-1, rpl-10a
  80S:Met-tRNAi:mRNA:eIF5B:GTP = complex of Met-tRNAi, Ghost homologue of mRNA, eIF5B:GTP, 80S ribosome
  80S ribosome = complex of 40S ribosomal complex, 60S ribosomal complex
PMID: 10659855, 592398, 1095581
Follows, from another pathway: Release of 40S and 60S subunits from the 80S ribosome (in Formation of a pool of free 40S subunits)
Followed by: step 2

Step 2. eIF5B:GTP is hydrolyzed and released
80S:Met-tRNAi:mRNA:eIF5B:GTP -> 80S:Met-tRNAi:mRNA + Pi + eIF5B:GDP
Compartment: cytosol
Where:
  80S:Met-tRNAi:mRNA = complex of Met-tRNAi, Ghost homologue of mRNA, 80S ribosome
  eIF5B:GDP = complex of GDP, iffb-1
PMID: 10659855, 1095581

Participating genes (79): C16C8.14, C16C8.16, C16C8.4, F52C6.2, iffb-1, rpl-10L, rpl-10a, rpl-11.2, rpl-12, rpl-13, rpl-13A, rpl-14, rpl-15, rpl-17, rpl-18, rpl-18A, rpl-19, rpl-21, rpl-22, rpl-23, rpl-23A.2, rpl-24, rpl-26, rpl-27, rpl-27A, rpl-28, rpl-29, rpl-3, rpl-30, rpl-31, rpl-32, rpl-35, rpl-35A, rpl-36, rpl-36A, rpl-37.1, rpl-37A, rpl-38, rpl-39, rpl-4, rpl-5, rpl-6, rpl-7, rpl-7A, rpl-8, rpl-9, rplp-0, rplp-1, rplp-2.1, rps-10, rps-11, rps-12, rps-13, rps-14, rps-15, rps-15A, rps-16, rps-17, rps-18, rps-19, rps-2, rps-20, rps-21, rps-23, rps-24, rps-25, rps-26, rps-27, rps-28, rps-29, rps-3, rps-3A, rps-4, rps-5, rps-6, rps-7, rps-8, rps-9, rpsa-1